Carbohydrate-active enzymes of one genome, by CAZy family (locus or protein name [GenBank protein]).
Glycoside Hydrolases (GH) in 55 proteins; GlycosylTransferases (GT) in 32 proteins; Carbohydrate Esterases (CE) in 2 proteins; Auxiliary Activitys (AA) in 1 proteins; Carbohydrate-Binding Modules (CBM) in 13 proteins

GH1 (11): I526_0365 [AHN68051.1]; I526_0759 [AHN68445.1]; I526_1176 [AHN68862.1]; I526_2248 [AHN69934.1]; I526_2249 [AHN69935.1]; I526_2437 [AHN70122.1]; I526_2532 [AHN70217.1]; I526_2840 [AHN70525.1]; I526_2852 [AHN70537.1]; I526_2853 [AHN70538.1]; I526_2937 [AHN70622.1]
GH2 (1): I526_2813 [AHN70498.1]
GH4 (2): I526_2928 [AHN70613.1]; I526_2932 [AHN70617.1]
GH13 (9): I526_0023 [AHN67708.1]; I526_0160 [AHN67845.1]; I526_0165 [AHN67850.1]; I526_0175 [AHN67860.1]; I526_0178 [AHN67863.1]; I526_0230 [AHN67915.1]; I526_2610 [AHN70295.1]; I526_2935 [AHN70620.1]; I526_2948 [AHN70633.1]
GH20 (1): I526_2952 [AHN70637.1]
GH23 (1): I526_0997 [AHN68683.1]
GH25 (5): I526_0518 (fragment) [AHN68204.1]; I526_0953 [AHN68639.1]; I526_1492 [AHN69178.1]; I526_2276 [AHN69961.1]; I526_2494 (fragment) [AHN70179.1]
GH25+CBM50 (1): I526_1005 [AHN68691.1]
GH31 (1): I526_2859 [AHN70544.1]
GH32 (1): I526_0173 [AHN67858.1]
GH36 (2): I526_0171 [AHN67856.1]; I526_2815 [AHN70500.1]
GH38 (2): I526_2626 [AHN70311.1]; I526_2939 [AHN70624.1]
GH42 (1): I526_2800 [AHN70485.1]
GH65 (4): I526_0026 [AHN67711.1]; I526_0167 [AHN67852.1]; I526_1459 [AHN69145.1]; I526_2856 [AHN70541.1]
GH73 (3): I526_0936 [AHN68622.1]; I526_2140 [AHN69826.1]; I526_2545 [AHN70230.1]
GH78 (2): I526_2802 [AHN70487.1]; I526_2804 [AHN70489.1]
GH85+CBM32 (1): I526_0168 [AHN67853.1]
GH92 (1): I526_2942 [AHN70627.1]
GH125 (1): I526_2940 [AHN70625.1]
GT2 (12): I526_1026 [AHN68712.1]; I526_1028 [AHN68714.1]; I526_1029 [AHN68715.1]; I526_1198 [AHN68884.1]; I526_1284 [AHN68970.1]; I526_1488 [AHN69174.1]; I526_1546 [AHN69232.1]; I526_1738 [AHN69424.1]; I526_1766 [AHN69452.1]; I526_1804 [AHN69490.1]; I526_2195 [AHN69881.1]; I526_2253 [AHN69939.1]
GT4 (14): I526_1022 [AHN68708.1]; I526_1030 [AHN68716.1]; I526_1083 [AHN68769.1]; I526_1084 [AHN68770.1]; I526_1103 [AHN68789.1]; I526_1110 [AHN68796.1]; I526_1111 (fragment) [AHN68797.1]; I526_1112 (fragment) [AHN68798.1]; I526_1768 [AHN69454.1]; I526_1769 [AHN69455.1]; I526_2029 [AHN69715.1]; I526_2150 [AHN69836.1]; I526_2302 [AHN69987.1]; I526_2303 [AHN69988.1]
GT5 (1): I526_0021 [AHN67706.1]
GT26 (1): I526_0459 [AHN68145.1]
GT28 (1): I526_1847 [AHN69533.1]
GT35 (1): I526_0022 [AHN67707.1]
GT51 (2): I526_1185 [AHN68871.1]; I526_1478 [AHN69164.1]
CE4 (1): I526_2012 [AHN69698.1]
CE9 (1): I526_0457 [AHN68143.1]
AA10 (1): I526_1434 [AHN69120.1]
CBM34+GH13 (1): I526_2230 [AHN69916.1]
CBM48+GH13 (1): I526_0018 [AHN67703.1]
CBM50+GH23 (3): I526_0263 [AHN67948.1]; I526_2440 [AHN70125.1]; I526_2441 [AHN70126.1]
CBM50 (5): I526_0264 [AHN67949.1]; I526_1592 [AHN69278.1]; I526_2304 [AHN69989.1]; I526_2305 [AHN69990.1]; I526_2760 [AHN70445.1]
CBM50+CBM50 (1): I526_1822 [AHN69508.1]

Together, these records describe Lactobacillus plantarum DOMLa.